One subsystem of EMBL GEMs Actinomadura rubrobrunea NBRC 15275, a genome-scale metabolic model of Actinomadura rubrobrunea NBRC 15275: 13 reactions and 7 genes.
The model file names no subsystems; reactions are grouped by the subsystem or pathway that their identifiers have in BiGG, VMH, KEGG or MetaCyc, so a group may be only a fragment of its pathway.

1. FASm220
   3 H+ + (S)-Methylmalonyl-CoA + 2 Nicotinamide adenine dinucleotide phosphate - reduced + Arachidic acid -> CO2 + Coenzyme A + H2O + 2 Nicotinamide adenine dinucleotide phosphate + Methyl behenic acid  (cytosol)
   Genes: WP_083951467.1

2. FASm240
   3 H+ + (S)-Methylmalonyl-CoA + 2 Nicotinamide adenine dinucleotide phosphate - reduced + Methyl behenic acid -> CO2 + Coenzyme A + H2O + 2 Nicotinamide adenine dinucleotide phosphate + Dimethyl lignoceric acid  (cytosol)
   Genes: WP_083951467.1

3. FASm260
   3 H+ + (S)-Methylmalonyl-CoA + 2 Nicotinamide adenine dinucleotide phosphate - reduced + Dimethyl lignoceric acid -> CO2 + Coenzyme A + H2O + 2 Nicotinamide adenine dinucleotide phosphate + Tri-methyl hexacosanoate  (cytosol)
   Genes: WP_083951467.1

4. FASm280
   3 H+ + (S)-Methylmalonyl-CoA + 2 Nicotinamide adenine dinucleotide phosphate - reduced + Tri-methyl hexacosanoate -> CO2 + Coenzyme A + H2O + 2 Nicotinamide adenine dinucleotide phosphate + Tetra-methyl octacosanoate  (cytosol)
   Genes: WP_083951467.1

5. PDIMAS
   2 H+ + 2 Tetra-methyl octacosanoate + Phthiocerol A -> 2 H2O + Phthiocerol dimycocerosate A (Mtb)  (cytosol)
   Genes: WP_067913736.1

6. GGLUCT2
   5 L Glutamyl L alanine -> L-Alanine + 5-Oxoproline  (cytosol)

7. ARACHTA
   Acyl carrier protein + Arachidyl coenzyme A <-> Coenzyme A + Eicosanoyl-ACP (n-C20:0)  (cytosol)

8. PREPTHS
   14 H+ + 2 Malonyl-CoA + 2 (S)-Methylmalonyl-CoA + 10 Nicotinamide adenine dinucleotide phosphate - reduced + Eicosanoyl-ACP (n-C20:0) -> 2 CO2 + 4 Coenzyme A + 5 H2O + 10 Nicotinamide adenine dinucleotide phosphate + Phthiocerol precursor bound ACP  (cytosol)
   Genes: WP_067913763.1 and WP_067913899.1 and WP_067914065.1 and WP_067914067.1 and WP_083951480.1

9. PREPHACPH
   H2O + Phthiocerol precursor bound ACP -> Acyl carrier protein + H+ + Phthiocerol precursor  (cytosol)

10. PREPTTA
   Acyl carrier protein + Phthiocerol precursor bound coenzyme A <-> Coenzyme A + Phthiocerol precursor bound ACP  (cytosol)

11. FACOALPREPH
   ATP + Coenzyme A + Phthiocerol precursor -> AMP + Diphosphate + Phthiocerol precursor bound coenzyme A  (cytosol)
   Genes: WP_067913736.1

12. PHTHDLS
   H+ + Phthiocerol precursor -> CO2 + Phthiodolone  (cytosol)

13. PHTHS
   S-Adenosyl-L-methionine + Nicotinamide adenine dinucleotide phosphate - reduced + Phthiodolone -> S-Adenosyl-L-homocysteine + Nicotinamide adenine dinucleotide phosphate + Phthiocerol A  (cytosol)

Subsystem: Membrane Metabolism